MapMan bin: RNA biosynthesis > RNA polymerase II-dependent transcription > RNA polymerase-II assembly and nuclear import > nuclear import factor (GPN2/QQT1)
Species: Lupinus albus
Database: MapMan bin assignment (PLAZA 5.0)
Identifier: 15.3.1.4
Parent bin: RNA biosynthesis > RNA polymerase II-dependent transcription > RNA polymerase-II assembly and nuclear import

Genes assigned to this bin (1):
- Lalb_Chr23g0267541
